# Protein export - Pseudobacter ginsenosidimutans
KEGG pathway pgo03060
Organism: Pseudobacter ginsenosidimutans (Prokaryotes > Bacteria > Bacteroidota > Pseudobacter)
Derived from the reference map by orthology, which does not show that the pathway is active here.
Class: Genetic Information Processing > Folding, sorting and degradation

[Genes]
- ffs (FSB84_15425): signal recognition particle 4.5S RNA [K01983]
- secA (FSB84_01210): preprotein translocase subunit SecA [K03070; EC 7.4.2.8]
- secE (FSB84_00345): preprotein translocase subunit SecE [K03073]
- secG (FSB84_26185): preprotein translocase subunit SecG [K03075]
- secY (FSB84_29480): preprotein translocase subunit SecY [K03076]
- lepB (FSB84_21695): signal peptidase I [K03100; EC 3.4.21.89]
- FSB84_03860: lipoprotein signal peptidase [K03101; EC 3.4.23.36]
- FSB84_03240: signal recognition particle protein [K03106; EC 3.6.5.4]
- ftsY (FSB84_23580): fused signal recognition particle receptor [K03110]
- tatC (FSB84_05600): sec-independent protein translocase protein TatC [K03118]
- yajC (FSB84_27900): preprotein translocase subunit YajC [K03210]
- yidC (FSB84_29810): YidC/Oxa1 family membrane protein insertase [K03217]
- FSB84_27945: protein translocase subunit SecDF [K12257]
